Organism: Gallus gallus

Ligands in cell-cell communication lists:
- LOC107049953: listed by ConnectomeDB2025; inferred from the human pair; PMID 21122816
- RNASE6: listed by ConnectomeDB2025; inferred from the human pair; PMID 29100074
- SEMA4B: listed by ConnectomeDB2025; inferred from the human pair; PMID 20043131, 22442441, 29981480, 38781210
- SEMA4D (Semaphorin-4D (Fragment)): listed by ConnectomeDB2025; inferred from the human pair; PMID 15330859
- SEMA4G: listed by ConnectomeDB2025; inferred from the human pair; PMID 21122816

Receptor: PLXNB2